A KEGG organism pathway
Organism: Andrographis paniculata (Eukaryotes > Plants > Eudicots > Acanthus family)
Genes are placed on KEGG's reference pathway by orthology. The organism may not use every step.

Reaction sequence 1:
Step 1: L-Glutamate => 4-Aminobutanoate. L-Glutamate <=> 4-Aminobutanoate + CO2 (R00261, EC 4.1.1.15). Catalysed by glutamate decarboxylase: 127242480, 127242488, 127246041, 127248728, 127252887, 127257796.
Step 2: 4-Aminobutanoate <=> Succinate semialdehyde. 4-Aminobutanoate + Pyruvate <=> Succinate semialdehyde + L-Alanine (R10178, EC 2.6.1.96). Catalysed by 4-aminobutyrate---pyruvate transaminase: 127262694.
Step 3: Succinate semialdehyde => Succinate. Succinate semialdehyde + NAD+ + H2O <=> Succinate + NADH + H+ (R00713, EC 1.2.1.24). Catalysed by succinate-semialdehyde dehydrogenase, mitochondrial: 127247804, 127249620.

Reaction sequence 2 (genes listed for only part of it):
Step 1: Acetyl-CoA <=> Acetoacetyl-CoA. 2 Acetyl-CoA <=> CoA + Acetoacetyl-CoA (R00238, EC 2.3.1.9). Catalysed by acetyl-CoA C-acetyltransferase: 127247512, 127247588.
Step 2: Acetoacetyl-CoA + Acetyl-CoA => (S)-3-Hydroxy-3-methylglutaryl-CoA. (S)-3-Hydroxy-3-methylglutaryl-CoA + CoA <=> Acetyl-CoA + H2O + Acetoacetyl-CoA (R01978, EC 2.3.3.10). Catalysed by hydroxymethylglutaryl-CoA synthase: 127240229, 127255951.
Step 3: (S)-3-Hydroxy-3-methylglutaryl-CoA => Acetoacetate + Acetyl-CoA. (S)-3-Hydroxy-3-methylglutaryl-CoA <=> Acetyl-CoA + Acetoacetate (R01360, EC 4.1.3.4). Catalysed by hydroxymethylglutaryl-CoA lyase: 127253871, 127265068.
Step 4: Acetoacetate <=> (R)-3-Hydroxybutanoate. Reaction R01361. No gene is listed for this step.
Step 5: From the product of step 3: Acetoacetate => Acetone. Reaction R01366. No gene is listed for this step.

Further reactions:
* Pyruvate => (S)-2-Acetolactate. (S)-2-Acetolactate + CO2 <=> 2 Pyruvate (R00226, EC 2.2.1.6). Catalysed by acetolactate synthase I/II/III large subunit: 127248296, 127262887; acetolactate synthase I/III small subunit: 127241783, 127245204.
* Butanoic acid => Butanoyl-CoA. ATP + Butanoic acid + CoA <=> AMP + Diphosphate + Butanoyl-CoA (R01176, EC 6.2.1.2). Catalysed by acetate/butyrate---CoA ligase: 127249126.
* Crotonoyl-CoA <=> (S)-3-Hydroxybutanoyl-CoA. (S)-3-Hydroxybutanoyl-CoA <=> Crotonoyl-CoA + H2O (R03026, EC 4.2.1.17). Catalysed by enoyl-CoA hydratase: 127249103.
* (S)-3-Hydroxybutanoyl-CoA <=> Acetoacetyl-CoA. (S)-3-Hydroxybutanoyl-CoA + NADP+ <=> Acetoacetyl-CoA + NADPH + H+ (R01976, EC 1.1.1.157). Catalysed by 3-hydroxybutyryl-CoA dehydrogenase: 127249859.
* 2-Oxoglutarate => 2-Hydroxyglutarate. 2-Hydroxyglutarate + FAD <=> 2-Oxoglutarate + FADH2 (R03534, EC 1.1.99.2). Catalysed by 2-hydroxyglutarate dehydrogenase: 127256560.
* 4-Hydroxybutanoic acid <=> Succinate semialdehyde. 4-Hydroxybutanoic acid + NADP+ <=> Succinate semialdehyde + H+ + NADPH (R09281, EC 1.1.1.-). Catalysed by glyoxylate/succinic semialdehyde reductase: 127243143, 127252640, 127253725.

The pathway described above: Butanoate metabolism - Andrographis paniculata
KEGG pathway apan00650
Class: Metabolism > Carbohydrate metabolism

Modules complete in this genome:
* GABA (gamma-Aminobutyrate) shunt (M00027)
